Hydrogen sulfide biosynthesis in Microvirga vignae

Class: Sulfur metabolism. Proteins placed by automatic annotation (unreviewed entries).

Sub-pathway: sulfite from sulfate
Step 1 of 3: sulfate adenylyltransferase (EC 2.7.7.4). Genes: cysD (AA309_27265, A0A0H1R507), cysD (AA309_08680, A0A0H1RDZ1), cysD (AA309_03140, A0A0H1RHC3), cysD (AA309_12420, A0A0H1RJP9)
  sulfate + ATP + H(+) = adenosine 5'-phosphosulfate + diphosphate [RHEA:18133]
Step 1 of 3: sulfate adenylyltransferase (EC 2.7.7.4); adenylyl-sulfate kinase (EC 2.7.1.25). Genes: cysN (AA309_27270, A0A0H1RC23), cysN (AA309_12425, A0A0H1RCC2), cysC (AA309_08675, A0A0H1RE97), cysN (AA309_03135, A0A0H1RH59)
  sulfate + ATP + H(+) = adenosine 5'-phosphosulfate + diphosphate [RHEA:18133]
  adenosine 5'-phosphosulfate + ATP = 3'-phosphoadenylyl sulfate + ADP + H(+) [RHEA:24152]

Sub-pathway: hydrogen sulfide from sulfite (NADPH route)
Step 1 of 1: assimilatory sulfite reductase (NADPH) (EC 1.8.1.2). Genes: AA309_03155 (A0A0H1RPI0)
  hydrogen sulfide + 3 NADP(+) + 3 H2O = sulfite + 3 NADPH + 4 H(+) [RHEA:13801]
